Organism: Psychrobacillus lasiicapitis. Proteins placed by automatic annotation (unreviewed entries).

Sub-pathway: phenylpyruvate from prephenate
Step 1 of 1: prephenate dehydratase (EC 4.2.1.51). Genes: pheA (FG382_09255, A0A544T8L1)
  prephenate + H(+) = 3-phenylpyruvate + CO2 + H2O [RHEA:21648]

Pathway: L-phenylalanine biosynthesis (amino-acid biosynthesis) in Psychrobacillus lasiicapitis.
